One subsystem of AGORA2 Ralstonia sp 5 2 56FAA, a genome-scale metabolic model of Ralstonia sp 5 2 56FAA, version 2.01: 10 reactions and 8 genes.

reaction | equation | compartment | EC | gene rule | PMID
Erythrose 4-phosphate dehydrogenase | D-Erythrose 4-phosphate + H2O + NAD+ <=> 4-Phospho-D-erythronate + 2 H+ + NADH | cytosol | 1.2.1.72 | HMPREF0989_RS20270 | -
pyridoxine 5-phosphate synthase | 3-Amino-2-oxopropyl phosphate + 1-deoxy-D-xylulose 5-phosphate => 2 H2O + H+ + Pyridoxine 5-phosphate + phosphate | cytosol | 2.6.99.2 | HMPREF0989_RS02800 | -
Pyridoxine 5-Phosphate Oxidase | O2 + Pyridoxine 5-phosphate => Hydrogen peroxide + Pyridoxal 5-phosphate | cytosol | 1.4.3.5 | HMPREF0989_RS04235 | -
pyridoxine 5-phosphate oxidase (anaerboic | NAD+ + Pyridoxine 5-phosphate => H+ + NADH + Pyridoxal 5-phosphate | cytosol | 1.4.3.5 | - | -
Pyridoxine biosynthesis glutamine amidotransferase | Glyceraldehyde 3-phosphate + L-glutamine + D-ribulose 5-phosphate(2-) => L-glutamate + 3 H2O + H+ + phosphate + Pyridoxal 5-phosphate | cytosol | 2.4.2.- | - | -
O-Phospho-4-hydroxy-L-threonine:2-oxoglutarate aminotransferase | L-glutamate + 2-Oxo-3-hydroxy-4-phosphobutanoate <=> 2-Oxoglutarate + O-Phospho-4-hydroxy-L-threonine | cytosol | 2.6.1.52 | HMPREF0989_RS03565 | -
4-Hydroxy-L-threonine synthase | H2O + O-Phospho-4-hydroxy-L-threonine => 4-Hydroxy-L-threonine + phosphate | cytosol | 4.2.3.1 | HMPREF0989_RS01590 | -
NAD-dependent threonine 4-phosphate dehydrogenase | NAD+ + O-Phospho-4-hydroxy-L-threonine <=> 2-Amino-3-oxo-4-phosphonooxybutyrate + H+ + NADH | cytosol | 1.1.1.262 | HMPREF0989_RS06035 or HMPREF0989_RS24685 | -
Pyridoxamine 5-Phosphate Oxidase | H2O + O2 + Pyridoxamine 5-phosphate => Hydrogen peroxide + Ammonium + Pyridoxal 5-phosphate | cytosol | 1.4.3.5 | HMPREF0989_RS04235 | -
Pyridoxine:Oxygen Oxidoreductase (Deaminating) irreversible | O2 + Pyridoxine => Hydrogen peroxide + Pyridoxal | cytosol | - | HMPREF0989_RS09045 | -

Genes: HMPREF0989_RS01590, HMPREF0989_RS20270, HMPREF0989_RS03565, HMPREF0989_RS04235, HMPREF0989_RS02800, HMPREF0989_RS06035, HMPREF0989_RS24685, HMPREF0989_RS09045

Subsystem: Vitamin B6 metabolism